Glycine and Serine Metabolism in Planococcus kocurii ATCC 43650
Subsystem of EMBL GEMs Planococcus kocurii ATCC 43650, a genome-scale metabolic model of Planococcus kocurii ATCC 43650. It holds 11 reactions and 13 genes.
The model file names no subsystems; reactions are grouped by the subsystem or pathway that their identifiers have in BiGG, VMH, KEGG or MetaCyc, so a group may be only a fragment of its pathway.

1. Alanine glyoxylate aminotransferase  irreversible (AGTi), EC 2.6.1.44
   L-Alanine + Glyoxylate <-> Glycine + Pyruvate  (cytosol)
   Genes: WP_058384284.1

2. Glycine hydroxymethyltransferase, reversible (GHMT2r), EC 2.1.2.1
   L-Serine + 5,6,7,8-Tetrahydrofolate <-> Glycine + H2O + 5,10-Methylenetetrahydrofolate  (cytosol)
   Genes: WP_058384459.1

3. Glycine C-acetyltransferase (GLYAT), EC 2.3.1.37
   Acetyl-CoA + Glycine <-> L-2-Amino-3-oxobutanoate + Coenzyme A  (cytosol)
   Genes: WP_058384400.1

4. D-serine dehydrogenase (DSERDHr)
   Nicotinamide adenine dinucleotide phosphate + D-Serine <-> 2-Aminomalonate semialdehyde + H+ + Nicotinamide adenine dinucleotide phosphate - reduced  (cytosol)
   Genes: WP_058385332.1

5. L-serine dehydrogenase (LSERDHr), EC 1.1.1.276
   Nicotinamide adenine dinucleotide phosphate + L-Serine <-> 2-Aminomalonate semialdehyde + H+ + Nicotinamide adenine dinucleotide phosphate - reduced  (cytosol)
   Genes: WP_058385084.1 or WP_058385332.1

6. Glycerate kinase (GLYCK2), EC 2.7.1.31
   ATP + (R)-Glycerate -> D-Glycerate 2-phosphate + ADP + H+  (cytosol)
   Genes: WP_058386187.1

7. Phosphoglycerate dehydrogenase (PGCD), EC 1.1.1.95
   3-Phospho-D-glycerate + Nicotinamide adenine dinucleotide -> 3-Phosphohydroxypyruvate + H+ + Nicotinamide adenine dinucleotide - reduced  (cytosol)
   Genes: WP_058384285.1

8. Phosphoserine transaminase (PSERT), EC 2.6.1.52
   3-Phosphohydroxypyruvate + L-Glutamate -> 2-Oxoglutarate + O-Phospho-L-serine  (cytosol)

9. Phosphoserine phosphatase (L-serine) (PSP_L), EC 3.1.3.3
   H2O + O-Phospho-L-serine -> Phosphate + L-Serine  (cytosol)
   Genes: WP_058386370.1 or WP_082707548.1

10. L-serine deaminase (SERD_L), EC 4.3.1.19
   L-Serine -> Ammonium + Pyruvate  (cytosol)
   Genes: WP_058386533.1 or (WP_058384917.1 and WP_058384918.1)

11. D-serine deaminase (SERD_D), EC 4.3.1.18
   D-Serine -> Ammonium + Pyruvate  (cytosol)
   Genes: WP_082707556.1

Genes: WP_058384284.1, WP_058385332.1, WP_058384459.1, WP_058384400.1, WP_058386187.1, WP_058385084.1, WP_058384285.1, WP_058386370.1, WP_082707548.1, WP_082707556.1, WP_058386533.1, WP_058384917.1, WP_058384918.1